Transport, Outer Membrane in Pediococcus argentinicus DSM 23026
Subsystem of EMBL GEMs Pediococcus argentinicus DSM 23026, a genome-scale metabolic model of Pediococcus argentinicus DSM 23026. It holds 3 reactions and 1 gene.
The model file names no subsystems; reactions are grouped by the subsystem or pathway that their identifiers have in BiGG, VMH, KEGG or MetaCyc, so a group may be only a fragment of its pathway.

1. Ketogluconate transport via diffusion  extracellular to periplasm
   2-Dehydro-D-gluconate [extracellular space] <-> 2-Dehydro-D-gluconate [periplasm]

2. Fe-enterobactin transport via ton system (extracellular)
   Fe-enterobactin [extracellular space] + H+ [periplasm] -> H+ [cytosol] + Fe-enterobactin [periplasm]

3. 4-hydroxyphenylacetate transport via diffusion (extracellular to periplasm)
   4-Hydroxyphenylacetate [extracellular space] <-> 4-Hydroxyphenylacetate [periplasm]
   Genes: WP_057798034.1